Aeromonas hydrophila HX-3
=========================

Carbohydrate-active enzymes of this genome, by CAZy family (locus or protein name [GenBank protein]).
Taxonomy ID: 644
Lineage: cellular organisms; Bacteria; Pseudomonadati; Pseudomonadota; Gammaproteobacteria; Aeromonadales; Aeromonadaceae; Aeromonas
Glycoside Hydrolases (GH) in 43 proteins; GlycosylTransferases (GT) in 29 proteins; Carbohydrate Esterases (CE) in 4 proteins; Auxiliary Activitys (AA) in 1 proteins; Carbohydrate-Binding Modules (CBM) in 18 proteins

GH1 (1): GQR50_11855 [QGZ73160.1]
GH2 (2): GQR50_00910 [QGZ71210.1]; GQR50_21795 (EbgA) [QGZ74955.1]
GH3 (1): GQR50_08550 [QGZ75206.1]
GH9 (1): GQR50_06355 [QGZ72168.1]
GH13 (6): GQR50_16530 [QGZ74005.1]; GQR50_02360 (TreC) [QGZ71470.1]; GQR50_18480 [QGZ74351.1]; GQR50_05985 [QGZ72105.1]; GQR50_20300 [QGZ74685.1]; GQR50_16100 [QGZ75298.1]
GH18+CBM5+CBM5 (1): GQR50_17760 [QGZ74229.1]
GH19+CBM5 (1): GQR50_10395 [QGZ72894.1]
GH20 (2): GQR50_06345 [QGZ72166.1]; GQR50_14885 [QGZ73703.1]
GH23 (7): GQR50_20990 [QGZ74815.1]; GQR50_17875 [QGZ74250.1]; GQR50_16105 [QGZ75299.1]; GQR50_14725 [QGZ73675.1]; GQR50_09955 [QGZ72819.1]; GQR50_13640 (MltF) [QGZ73473.1]; GQR50_02530 (MltC) [QGZ71497.1]
GH23+CBM50+CBM50+CBM50 (1): GQR50_14695 [QGZ73669.1]
GH32 (1): GQR50_06975 [QGZ72281.1]
GH36 (2): GQR50_18705 [QGZ74391.1]; GQR50_12800 [QGZ73332.1]
GH63 (1): GQR50_06265 [QGZ72150.1]
GH73 (1): GQR50_07800 (FlgJ) [QGZ75192.1]
GH77 (1): GQR50_03480 (MalQ) [QGZ71659.1]
GH84 (1): GQR50_15175 [QGZ73758.1]
GH102 (1): GQR50_10530 (MltA) [QGZ72919.1]
GH103 (3): GQR50_05550 (MltB) [QGZ72022.1]; GQR50_14815 (MltB) [QGZ73691.1]; GQR50_11640 [QGZ73127.1]
GHnc (3): GQR50_19265 [QGZ74487.1]; GQR50_19705 [QGZ74572.1]; GQR50_11070 (MltG) [QGZ75233.1]
GT1 (2): GQR50_18235 [QGZ74312.1]; GQR50_05440 [QGZ72000.1]
GT2 (6): GQR50_00455 [QGZ71125.1]; GQR50_07535 [QGZ72379.1]; GQR50_21980 [QGZ74985.1]; GQR50_17690 (ArnC) [QGZ74215.1]; GQR50_16515 [QGZ74002.1]; GQR50_04885 [QGZ71895.1]
GT4 (1): GQR50_07530 [QGZ72378.1]
GT4+CE4 (1): GQR50_00445 [QGZ71124.1]
GT5 (1): GQR50_02455 (GlgA) [QGZ71483.1]
GT9 (3): GQR50_21985 [QGZ74986.1]; GQR50_21975 (WaaF) [QGZ74984.1]; GQR50_00175 [QGZ71081.1]
GT19 (1): GQR50_16660 (LpxB) [QGZ74028.1]
GT28 (1): GQR50_02045 (MurG) [QGZ71414.1]
GT30 (1): GQR50_21970 [QGZ74983.1]
GT35 (1): GQR50_10055 (GlgP) [QGZ72837.1]
GT51 (4): GQR50_03930 (MrcB) [QGZ71744.1]; GQR50_11670 (MtgA) [QGZ75241.1]; GQR50_14035 (PbpC) [QGZ73542.1]; GQR50_05865 [QGZ72083.1]
GT83 (1): GQR50_17705 (ArnT) [QGZ74218.1]
GT104 (1): GQR50_05700 (EarP) [QGZ72051.1]
GT119 (2): GQR50_02040 (FtsW) [QGZ75140.1]; GQR50_05560 (RodA) [QGZ72024.1]
GT121 (1): GQR50_00450 [QGZ75128.1]
GT135 (1): GQR50_07525 (WzY) [QGZ72377.1]
GTnc (1): GQR50_16525 [QGZ74004.1]
CE9 (2): GQR50_18695 (NagA) [QGZ74389.1]; GQR50_14900 (NagA) [QGZ73706.1]
CE11 (1): GQR50_02070 (LpxC) [QGZ71418.1]
AA10+CBM73 (1): GQR50_19725 (GbpA) [QGZ74576.1]
CBM5 (1): GQR50_12705 [QGZ73318.1]
CBM5+GH19+CBM73 (1): GQR50_17750 [QGZ74227.1]
CBM34+GH13 (1): GQR50_00670 (MalZ) [QGZ71165.1]
CBM48+GH13 (3): GQR50_03485 (GlgB) [QGZ71660.1]; GQR50_10235 (GlgX) [QGZ72872.1]; GQR50_03490 (GlgX) [QGZ71661.1]
CBM50 (2): GQR50_18055 [QGZ74280.1]; GQR50_21550 [QGZ74909.1]
CBM50+CBM50 (1): GQR50_18580 [QGZ74367.1]
CBM73+GH18+CBM5 (1): GQR50_04640 [QGZ75163.1]
CBMnc (2): GQR50_19415 [QGZ74517.1]; GQR50_00140 [QGZ71074.1]